MapMan bin: Photosynthesis > photophosphorylation > linear electron flow > ferredoxin electron carrier activities > non-NADP-reduction-targeted ferredoxin (FdC)
Species: Aquilegia oxysepala
Database: MapMan bin assignment (PLAZA 5.0)
Identifier: 1.1.5.1.2
Parent bin: Photosynthesis > photophosphorylation > linear electron flow > ferredoxin electron carrier activities

Genes assigned to this bin (2):
- Aqoxy2G03393
- Aqoxy5G02873
